EMBL GEMs Xanthobacter autotrophicus Py2: genome-scale metabolic model of Xanthobacter autotrophicus Py2
Built automatically with CarveMe from the RefSeq genome (Machado et al. 2018, PMID 30192979).

The model has 1696 reactions, 1214 metabolites and 945 genes. Metabolites by compartment: cytosol 855, periplasm 208, extracellular space 151.
The model file names no subsystems; reactions are grouped by the subsystem or pathway that their identifiers have in BiGG, VMH, KEGG or MetaCyc, so a group may be only a fragment of its pathway.

Subsystems (reactions, genes):
- Exchange and demand reactions: 151, 0
- Transport, Inner Membrane: 141, 102
- Cofactor and Prosthetic Group Biosynthesis: 141, 118
- Glycerophospholipid metabolism: 132, 19
- Cell Envelope Biosynthesis: 116, 48
- Alternate Carbon Metabolism: 77, 84
- Transport, Outer Membrane Porin: 76, 2
- Nucleotide Salvage Pathway: 63, 52
- Transport: 56, 76
- Membrane Lipid Metabolism: 53, 36
- Inorganic Ion Transport and Metabolism: 50, 54
- Arginine and proline metabolism: 40, 41
- Murein Recycling: 31, 28
- Lipopolysaccharide Biosynthesis / Recycling: 31, 22
- Transport, extracellular: 29, 13
- Oxidative Phosphorylation: 27, 28
- Transport, Outer Membrane: 22, 7
- Purine and Pyrimidine Biosynthesis: 22, 21
- Valine, leucine, and isoleucine metabolism: 19, 23
- Tyrosine, Tryptophan, and Phenylalanine Metabolism: 19, 26
- Glycolysis / Gluconeogenesis: 17, 21
- Lysine metabolism: 16, 9
- Histidine metabolism: 15, 14
- PHAs Metabolism: 14, 2
- Reactions with no subsystem: 13, 13
- Nitrogen metabolism: 13, 20
- Threonine and Lysine Metabolism: 13, 19
- Folate Metabolism: 13, 12
- Methionine Metabolism: 12, 12
- Aromatic Compounds Degradation, B Ketoadipate pathway: 11, 17
- Pyruvate metabolism: 11, 15
- Citric Acid Cycle: 11, 13
- Pentose phosphate pathway: 11, 14
- Murein Biosynthesis: 11, 9
- Cysteine Metabolism: 10, 24
- Membrane Metabolism: 10, 2
- Glycine and Serine Metabolism: 10, 13
- Phosphate and sulfur: 8, 2
- Methylglyoxal Metabolism: 7, 8
- Amino acids and related molecules: 7, 5
- Central Metabolism: 7, 11
- Anaplerotic Reactions: 7, 8
- Lipids: 6, 5
- Carbohydrates and related molecules: 6, 2
- Fatty acid activation: 6, 6
- Tyrosine metabolism: 5, 5
- Butanoate metabolism: 5, 4
- Alanine and Aspartate Metabolism: 5, 9
- Valine, leucine and isoleucine degradation: 5, 4
- Vitamins and Cofactor Biosynthesis: 4, 4
- Nucleotides: 4, 3
- Sulfur metabolism: 4, 4
- Putative Transporters: 4, 1
- Fatty Acid Metabolism: 4, 1
- Energy Metabolism: 4, 9
- Glutamate metabolism: 4, 9
- NAD Metabolism: 4, 3
- Fatty Acid Degradation: 3, 8
- Nucleotide Metabolism: 3, 3
- Folate biosynthesis: 3, 3
- Polyprenyl Metabolism: 3, 2
- Fructose and mannose metabolism: 3, 3
- Glyoxylate Metabolism: 3, 2
- Glyoxylate and dicarboxylate metabolism: 3, 6
- Glycine, serine, alanine, and threonine metabolism: 3, 2
- Propanoate metabolism: 2, 3
- TCA cycle: 2, 4
- Glycerolipid metabolism: 2, 3
- Redox Metabolism: 2, 2
- Alternate Carbon and Nitrogen source, Amines and Polyamines Metabolism: 2, 2
- Pyrimidine catabolism: 2, 1
- Riboflavin metabolism: 2, 3
- Biomass and maintenance functions: 2, 2
- Pyrimidine metabolism: 2, 1
- Gluconeogenesis: 2, 2
- Respiration: 2, 2
- Nucleotides and nucleic acids: 2, 4
- Benzoate degradation: 1, 3
- Urea cycle and metabolism of amino groups: 1, 1
- Aminosugars metabolism: 1, 0
- Pyruvate Met: 1, 1
- Coenzymes and prosthetic groups: 1, 1
- Stickland Reaction: 1, 1
- Glycine, serine and threonine metabolism: 1, 1
- Other Amino Acid Metabolism: 1, 1
- Purine metabolism: 1, 0
- Phenylacetyl-CoA pathway: 1, 4
- Methane metabolism: 1, 5
- Membrane bioenergetics: 1, 1
- Photosynthesis: 1, 0
- Glycolysis: 1, 2
- Galactose metabolism: 1, 0
- Calvin cycle/Pentose phosphate pathway: 1, 1
- Glutathione metabolism: 1, 1
- Terpenoid backbone biosynthesis: 1, 1
- Starch and sucrose metabolism: 1, 0
- Inositol phosphate metabolism: 1, 0
- 1 2 Propanediol Catabolism: 1, 1
- Inositol Metabolism: 1, 2
- Other: 1, 0
- Amino Acid Metabolism: 1, 2
- Aromatic Acid Breakdown: 1, 0
- Phenylalanine metabolism: 1, 0
- Vitamin B6 metabolism: 1, 1
- Secondary transporters: 1, 0
- Cofactor Metabolism: 1, 0
- Oxidoreduction of electron transfer metabolites: 1, 1
- SUCC transport: 1, 1
- Cofactor and Prosthetic Group Metabolism: 1, 4
- ATP-driven transport: 1, 10
- Tryptophan metabolism: 1, 3
- Transport, ABC system: 1, 5

Biomass reaction Biomass reaction: 0.000215957 10-Formyltetrahydrofolate + 0.497466 L-Alanine + 0.000215957 S-Adenosyl-L-methionine + 0.286451 L-Arginine + 0.233442 L-Asparagine + 0.233442 L-Aspartate + 52.4155 ATP + 0.00504062 Calcium + 0.00504062 Chloride + 0.000557809 Coenzyme A + 9.68419e-05 Co2+ + 0.129292 CTP + 0.000686609 Cu2+ + 0.0886878 L-Cysteine + 0.0253397 DATP + 0.0261638 DCTP + 0.0261638 DGTP + 0.0253397 DTTP + 0.000215957 Flavin adenine dinucleotide oxidized + 0.00650293 Fe2+ + 0.00756142 Fe3+ + 0.254849 L-Glutamine + 0.254849 L-Glutamate + 0.59329 Glycine + 0.208303 GTP + 47.0666 H2O + 0.0917461 L-Histidine + 0.281354 L-Isoleucine + 0.189029 Potassium + 0.436303 L-Leucine + 0.332324 L-Lysine + 0.148832 L-Methionine + 0.00840103 Magnesium + 0.000215957 5,10-Methylenetetrahydrofolate + 0.000669178 Mn2+ + 9.68419e-05 Menaquinol 8 + 0.00177318 Nicotinamide adenine dinucleotide + 0.000432883 Nicotinamide adenine dinucleotide phosphate + 0.179414 L-Phenylalanine + 0.214074 L-Proline + 0.000215957 Pyridoxal 5'-phosphate + 0.000215957 Riboflavin + 0.208977 L-Serine + 0.004201 Sulfate + 0.000215957 5,6,7,8-Tetrahydrofolate + 0.000215957 Thiamine diphosphate + 0.245675 L-Threonine + 0.0550478 L-Tryptophan + 0.133541 L-Tyrosine + 0.0968419 Undecaprenyl-diphospho-N-acetylmuramoyl-(N-acetylglucosamine)-L-ala-D-glu-meso-2,6-diaminopimeloyl-D-ala-D-ala + 0.139553 UTP + 0.409798 L-Valine + 0.000330231 Zinc => 52.2462 ADP + 52.2462 H+ + 52.242 Phosphate + 0.749462 Diphosphate